Integrated stress response (ISR) signaling pathway - Celeribacter baekdonensis
KEGG pathway cbak04156
Organism: Celeribacter baekdonensis (Prokaryotes > Bacteria > Alphaproteobacteria > Celeribacter)
Genes are placed on KEGG's reference pathway by orthology. The organism may not use every step.
Only part of this genome's gene assignments is listed here.
Class: Cellular Processes > Cell growth and death

## Genes
groL (DA792_13170): chaperonin GroEL [K04077; EC 5.6.1.7]
